Regulon: glysoja_010741 targets
Species: Glycine soja
Database: PlantRegMap
Method: promoter motif matches that lie in conserved elements or pass the FunTFBS conservation filter

Targets with a functional binding site (FunTFBS) (128):
glysoja_000305, glysoja_000661, glysoja_000842, glysoja_001713, glysoja_001772, glysoja_002325, glysoja_002724, glysoja_002891, glysoja_003049, glysoja_003064, glysoja_004077, glysoja_004078, glysoja_004362, glysoja_004921, glysoja_005198, glysoja_005207, glysoja_005321, glysoja_005607, glysoja_005675, glysoja_005986, glysoja_006195, glysoja_007070, glysoja_007502, glysoja_007557, glysoja_007876,
glysoja_009545, glysoja_009584, glysoja_010116, glysoja_010300, glysoja_010580, glysoja_010658, glysoja_010741, glysoja_010956, glysoja_011081, glysoja_011278, glysoja_011373, glysoja_011483, glysoja_011833, glysoja_011943, glysoja_012362, glysoja_012363, glysoja_012519, glysoja_012968, glysoja_013337, glysoja_013527, glysoja_013584, glysoja_014583, glysoja_015047, glysoja_015489, glysoja_016008,
glysoja_016042, glysoja_016048, glysoja_016443, glysoja_016910, glysoja_018516, glysoja_018737, glysoja_019356, glysoja_019671, glysoja_020776, glysoja_020932, glysoja_021128, glysoja_021186, glysoja_021218, glysoja_023435, glysoja_023632, glysoja_024201, glysoja_024680, glysoja_024953, glysoja_025034, glysoja_025107, glysoja_025831, glysoja_025948, glysoja_026168, glysoja_026422, glysoja_026525,
glysoja_026732, glysoja_026879, glysoja_027094, glysoja_028121, glysoja_029194, glysoja_029279, glysoja_030189, glysoja_031127, glysoja_031496, glysoja_031663, glysoja_032201, glysoja_032613, glysoja_033062, glysoja_033154, glysoja_033201, glysoja_033224, glysoja_033976, glysoja_034311, glysoja_035112, glysoja_036198, glysoja_037535, glysoja_037614, glysoja_037924, glysoja_037951, glysoja_038099,
glysoja_038119, glysoja_039475, glysoja_039532, glysoja_039764, glysoja_039931, glysoja_040502, glysoja_040551, glysoja_040746, glysoja_041499, glysoja_041694, glysoja_041826, glysoja_041908, glysoja_042325, glysoja_042766, glysoja_045135, glysoja_045202, glysoja_045241, glysoja_045687, glysoja_046421, glysoja_047951, glysoja_048245, glysoja_048539, glysoja_048881, glysoja_049070, glysoja_049537,
glysoja_049558, glysoja_049601, glysoja_050043

Targets with a motif in a conserved element (400):
glysoja_000513, glysoja_000595, glysoja_000611, glysoja_000810, glysoja_001097, glysoja_001279, glysoja_001612, glysoja_001726, glysoja_001868, glysoja_002068, glysoja_002071, glysoja_002210, glysoja_002256, glysoja_002655, glysoja_002687, glysoja_002700, glysoja_002948, glysoja_003009, glysoja_003182, glysoja_003237, glysoja_003307, glysoja_003435, glysoja_003442, glysoja_003621, glysoja_003650,
glysoja_003867, glysoja_003984, glysoja_003996, glysoja_004150, glysoja_004406, glysoja_004549, glysoja_004649, glysoja_004932, glysoja_004939, glysoja_004973, glysoja_005193, glysoja_005200, glysoja_005218, glysoja_005308, glysoja_005358, glysoja_005722, glysoja_005786, glysoja_005828, glysoja_005904, glysoja_006116, glysoja_006562, glysoja_006613, glysoja_006627, glysoja_006777, glysoja_006822,
glysoja_006942, glysoja_007168, glysoja_007218, glysoja_007248, glysoja_007385, glysoja_007530, glysoja_007650, glysoja_007755, glysoja_007773, glysoja_007788, glysoja_007799, glysoja_008037, glysoja_008043, glysoja_008093, glysoja_008117, glysoja_008185, glysoja_008316, glysoja_008379, glysoja_008414, glysoja_008428, glysoja_008676, glysoja_008839, glysoja_009135, glysoja_009136, glysoja_009189,
glysoja_009190, glysoja_009521, glysoja_009552, glysoja_009597, glysoja_009625, glysoja_009658, glysoja_009846, glysoja_009857, glysoja_009998, glysoja_010009, glysoja_010107, glysoja_010114, glysoja_010247, glysoja_010335, glysoja_010490, glysoja_010631, glysoja_010643, glysoja_010662, glysoja_010740, glysoja_010766, glysoja_010847, glysoja_010909, glysoja_011019, glysoja_011031, glysoja_011038,
glysoja_011052, glysoja_011155, glysoja_011359, glysoja_011391, glysoja_011468, glysoja_011527, glysoja_011736, glysoja_011737, glysoja_011769, glysoja_012032, glysoja_012114, glysoja_012146, glysoja_012154, glysoja_012258, glysoja_012276, glysoja_012415, glysoja_012514, glysoja_012691, glysoja_012719, glysoja_012720, glysoja_013057, glysoja_013270, glysoja_013318, glysoja_013370, glysoja_013463,
glysoja_013503, glysoja_013646, glysoja_013702, glysoja_013844, glysoja_013909, glysoja_014136, glysoja_014186, glysoja_014316, glysoja_014353, glysoja_014404, glysoja_014444, glysoja_014592, glysoja_014701, glysoja_014942, glysoja_015040, glysoja_015145, glysoja_015248, glysoja_015347, glysoja_015426, glysoja_015461, glysoja_015488, glysoja_015498, glysoja_015539, glysoja_015546, glysoja_015665,
glysoja_015674, glysoja_015814, glysoja_015897, glysoja_015970, glysoja_015993, glysoja_016036, glysoja_016052, glysoja_016074, glysoja_016093, glysoja_016099, glysoja_016106, glysoja_016110, glysoja_016214, glysoja_016356, glysoja_016399, glysoja_016866, glysoja_016888, glysoja_016898, glysoja_016999, glysoja_017315, glysoja_017353, glysoja_017648, glysoja_017827, glysoja_017852, glysoja_017951,
glysoja_018053, glysoja_018101, glysoja_018316, glysoja_018356, glysoja_018517, glysoja_018561, glysoja_018605, glysoja_018636, glysoja_018752, glysoja_018814, glysoja_018888, glysoja_018999, glysoja_019008, glysoja_019296, glysoja_019368, glysoja_019421, glysoja_019505, glysoja_019519, glysoja_019526, glysoja_019639, glysoja_019642, glysoja_019773, glysoja_019786, glysoja_019956, glysoja_020164,
glysoja_020201, glysoja_020252, glysoja_020426, glysoja_020525, glysoja_020550, glysoja_020565, glysoja_020571, glysoja_020668, glysoja_020739, glysoja_021005, glysoja_021133, glysoja_021313, glysoja_021434, glysoja_021789, glysoja_021798, glysoja_021920, glysoja_022100, glysoja_022484, glysoja_022574, glysoja_022590, glysoja_022768, glysoja_022792, glysoja_022832, glysoja_022884, glysoja_022928,
glysoja_023040, glysoja_023056, glysoja_023365, glysoja_023413, glysoja_023522, glysoja_023964, glysoja_024125, glysoja_024213, glysoja_024248, glysoja_024409, glysoja_024574, glysoja_024820, glysoja_024884, glysoja_024907, glysoja_025254, glysoja_025274, glysoja_025279, glysoja_025501, glysoja_025543, glysoja_025681, glysoja_025860, glysoja_026221, glysoja_026862, glysoja_026933, glysoja_027161,
glysoja_027166, glysoja_027305, glysoja_027306, glysoja_027321, glysoja_027340, glysoja_027526, glysoja_027575, glysoja_027594, glysoja_027641, glysoja_027682, glysoja_027882, glysoja_028146, glysoja_028351, glysoja_028359, glysoja_028384, glysoja_028883, glysoja_028971, glysoja_028986, glysoja_029108, glysoja_029145, glysoja_029197, glysoja_029298, glysoja_029602, glysoja_029656, glysoja_029742,
glysoja_029809, glysoja_029823, glysoja_029946, glysoja_029951, glysoja_030006, glysoja_030051, glysoja_030088, glysoja_030649, glysoja_030677, glysoja_030763, glysoja_031365, glysoja_031439, glysoja_031511, glysoja_031694, glysoja_031789, glysoja_031897, glysoja_032147, glysoja_032720, glysoja_032826, glysoja_033016, glysoja_033188, glysoja_033420, glysoja_033798, glysoja_033878, glysoja_033922,
glysoja_033952, glysoja_033993, glysoja_034213, glysoja_034222, glysoja_034354, glysoja_034659, glysoja_034734, glysoja_034815, glysoja_034829, glysoja_034845, glysoja_034900, glysoja_034914, glysoja_034967, glysoja_035272, glysoja_035273, glysoja_035554, glysoja_035558, glysoja_035668, glysoja_035749, glysoja_035856, glysoja_035865, glysoja_035922, glysoja_036007, glysoja_036062, glysoja_036165,
glysoja_036208, glysoja_036248, glysoja_036337, glysoja_037020, glysoja_037147, glysoja_037342, glysoja_037519, glysoja_037545, glysoja_037550, glysoja_037701, glysoja_037714, glysoja_037879, glysoja_038181, glysoja_038202, glysoja_038760, glysoja_038810, glysoja_039020, glysoja_039275, glysoja_039428, glysoja_039468, glysoja_039681, glysoja_040040, glysoja_040078, glysoja_040165, glysoja_040374,
glysoja_040416, glysoja_040815, glysoja_040830, glysoja_041184, glysoja_041336, glysoja_041348, glysoja_041419, glysoja_041601, glysoja_041651, glysoja_041657, glysoja_041783, glysoja_041865, glysoja_042044, glysoja_042100, glysoja_042112, glysoja_042181, glysoja_042311, glysoja_042378, glysoja_042446, glysoja_043514, glysoja_043631, glysoja_043643, glysoja_043739, glysoja_044301, glysoja_044305,
glysoja_044314, glysoja_045265, glysoja_045327, glysoja_045546, glysoja_045591, glysoja_045730, glysoja_045831, glysoja_046564, glysoja_046570, glysoja_047332, glysoja_047355, glysoja_047420, glysoja_047602, glysoja_047810, glysoja_047927, glysoja_047966, glysoja_048046, glysoja_048098, glysoja_048123, glysoja_048243, glysoja_048296, glysoja_048815, glysoja_048917, glysoja_049080, glysoja_050183
